# Protein homeostasis > ubiquitin-proteasome system > ubiquitin-fold protein conjugation > ubiquitin conjugation (ubiquitylation) > ubiquitin-ligase E3 activities > RING-domain E3 ligase activities > RING-H2-class ligase activities > ATL-subclass ligase

Organism: Lactuca sativa
Source: MapMan bin assignment (PLAZA 5.0)

Genes assigned to this bin (76):
- Lsat_1_v5_gn_1_2721
- Lsat_1_v5_gn_1_2761
- Lsat_1_v5_gn_1_39341
- Lsat_1_v5_gn_1_47161
- Lsat_1_v5_gn_1_82780
- Lsat_1_v5_gn_2_105320
- Lsat_1_v5_gn_2_106101
- Lsat_1_v5_gn_2_106180
- Lsat_1_v5_gn_2_116700
- Lsat_1_v5_gn_2_124020
- Lsat_1_v5_gn_2_1360
- Lsat_1_v5_gn_2_65920
- Lsat_1_v5_gn_2_65961
- Lsat_1_v5_gn_2_74080
- Lsat_1_v5_gn_2_74100
- Lsat_1_v5_gn_2_75500
- Lsat_1_v5_gn_2_92520
- Lsat_1_v5_gn_3_18520
- Lsat_1_v5_gn_3_18761
- Lsat_1_v5_gn_3_48000
- Lsat_1_v5_gn_3_68860
- Lsat_1_v5_gn_3_71041
- Lsat_1_v5_gn_4_108940
- Lsat_1_v5_gn_4_138161
- Lsat_1_v5_gn_4_138200
- Lsat_1_v5_gn_4_138261
- Lsat_1_v5_gn_4_138620
- Lsat_1_v5_gn_4_138660
- Lsat_1_v5_gn_4_138740
- Lsat_1_v5_gn_4_139041
- Lsat_1_v5_gn_4_139200
- Lsat_1_v5_gn_4_144221
- Lsat_1_v5_gn_4_159860
- Lsat_1_v5_gn_4_171720
- Lsat_1_v5_gn_4_181561
- Lsat_1_v5_gn_4_28340
- Lsat_1_v5_gn_4_34921
- Lsat_1_v5_gn_4_38480
- Lsat_1_v5_gn_4_7081
- Lsat_1_v5_gn_4_90621
- Lsat_1_v5_gn_5_108880
- Lsat_1_v5_gn_5_144340
- Lsat_1_v5_gn_5_152401
- Lsat_1_v5_gn_5_17040
- Lsat_1_v5_gn_5_40061
- Lsat_1_v5_gn_5_52300
- Lsat_1_v5_gn_5_64120
- Lsat_1_v5_gn_6_109840
- Lsat_1_v5_gn_6_12481
- Lsat_1_v5_gn_6_12521
- Lsat_1_v5_gn_6_4060
- Lsat_1_v5_gn_6_41901
- Lsat_1_v5_gn_6_71661
- Lsat_1_v5_gn_6_78761
- Lsat_1_v5_gn_6_80401
- Lsat_1_v5_gn_6_84000
- Lsat_1_v5_gn_6_9501
- Lsat_1_v5_gn_7_108540
- Lsat_1_v5_gn_7_2581
- Lsat_1_v5_gn_7_41260
- Lsat_1_v5_gn_7_82160
- Lsat_1_v5_gn_7_88601
- Lsat_1_v5_gn_8_111181
- Lsat_1_v5_gn_8_113441
- Lsat_1_v5_gn_8_137820
- Lsat_1_v5_gn_8_159281
- Lsat_1_v5_gn_8_38240
- Lsat_1_v5_gn_8_65840
- Lsat_1_v5_gn_8_68260
- Lsat_1_v5_gn_8_91140
- Lsat_1_v5_gn_9_18841
- Lsat_1_v5_gn_9_59920
- Lsat_1_v5_gn_9_73540
- Lsat_1_v5_gn_9_74441
- Lsat_1_v5_gn_9_8660
- Lsat_1_v5_gn_9_93880

Identifier: 19.2.2.1.4.3.3.1
Parent bin: Protein homeostasis > ubiquitin-proteasome system > ubiquitin-fold protein conjugation > ubiquitin conjugation (ubiquitylation) > ubiquitin-ligase E3 activities > RING-domain E3 ligase activities > RING-H2-class ligase activities
